Vitamins and Cofactor Biosynthesis in Lysobacter defluvii IMMIB APB 9 DSM 18482
Subsystem of EMBL GEMs Lysobacter defluvii IMMIB APB 9 DSM 18482, a genome-scale metabolic model of Lysobacter defluvii IMMIB APB 9 DSM 18482. It holds 5 reactions and 2 genes.
The model file names no subsystems; reactions are grouped by the subsystem or pathway that their identifiers have in BiGG, VMH, KEGG or MetaCyc, so a group may be only a fragment of its pathway.

1. Hydroxymethylpyrimidine kinase (CTP) (HMPK2)
   4-Amino-5-hydroxymethyl-2-methylpyrimidine + CTP => 4-Amino-2-methyl-5-phosphomethylpyrimidine + CDP + H+  (cytosol)
   Genes: WP_027069019.1

2. Hydroxymethylpyrimidine kinase (UTP) (HMPK3)
   4-Amino-5-hydroxymethyl-2-methylpyrimidine + UTP => 4-Amino-2-methyl-5-phosphomethylpyrimidine + H+ + UDP  (cytosol)
   Genes: WP_027069019.1

3. Hydroxymethylpyrimidine kinase (GTP) (HMPK4)
   4-Amino-5-hydroxymethyl-2-methylpyrimidine + GTP => 4-Amino-2-methyl-5-phosphomethylpyrimidine + GDP + H+  (cytosol)
   Genes: WP_027069019.1

4. 2C-methyl-D-erythritol 2,4 cyclodiphosphate dehydratase (MECDPDH4)
   2-C-methyl-D-erythritol 2,4-cyclodiphosphate + H+ + Ferredoxin (reduced form 4:2) => 1-hydroxy-2-methyl-2-(E)-butenyl 4-diphosphate + H2O + Ferredoxin (oxidized form 4:2)  (cytosol)
   Genes: WP_052106867.1

5. Phosphopantothenate-cysteine ligase (PPNCL), EC 6.3.2.5
   D-4'-Phosphopantothenate + CTP + L-Cysteine => N-((R)-4-Phosphopantothenoyl)-L-cysteine + CDP + H+ + Phosphate  (cytosol)